9749 (GEMsforTrophicLevels): Pool reactions (part 1 of 2)
Organism: Delphinapterus leucas
49 reactions and 18 genes.

1. HMR_0010, EC 3.1.1.23
   1-acylglycerol-VLDL pool + H2O → glycerol + fatty acid-VLDL pool  (cytosol)
   Genes: ABHD12 or MGLL or ABHD6

2. HMR_0011
   0.5 fatty acid-chylomicron pool + 0.5 fatty acid-VLDL pool → fatty acid-uptake pool  (extracellular)

3. HMR_0012
   fatty acid-uptake pool → 0.0001 (10Z)-heptadecenoic acid + 0.0001 (11Z,14Z)-eicosadienoic acid + 0.0001 (11Z,14Z,17Z)-eicosatrienoic acid + 0.0001 (13Z)-eicosenoic acid + 0.0001 (13Z)-octadecenoic acid + 0.0001 (13Z,16Z)-docosadienoic acid + 0.0001 (4Z,7Z,10Z,13Z,16Z)-DPA + 0.0001 (6Z,9Z)-octadecadienoic acid + 0.0001 (6Z,9Z,12Z,15Z,18Z)-TPA + 0.0001 (6Z,9Z,12Z,15Z,18Z,21Z)-THA + 0.0001 (7Z)-octadecenoic acid + 0.0001 (7Z)-tetradecenoic acid + 0.0001 (9E)-tetradecenoic acid + 0.0001 (9Z,12Z,15Z,18Z)-TTA + 0.0001 (9Z,12Z,15Z,18Z,21Z)-TPA + 0.0001 10,13,16,19-docosatetraenoic acid + 0.0001 10,13,16-docosatriynoic acid + 0.0001 12,15,18,21-tetracosatetraenoic acid + 0.0001 13,16,19-docosatrienoic acid + 0.0001 7-palmitoleic acid + 0.0001 8,11-eicosadienoic acid + 0.0001 9-eicosenoic acid + 0.0001 9-heptadecylenic acid + 0.0001 adrenic acid + 0.0082 arachidonate + 0.0001 behenic acid + 0.0001 cerotic acid + 0.0001 cis-cetoleic acid + 0.0001 cis-erucic acid + 0.0001 cis-gondoic acid + 0.0001 cis-vaccenic acid + 0.0041 DHA + 0.002 dihomo-gamma-linolenate + 0.0001 DPA + 0.0001 eicosanoate + 0.0001 elaidate + 0.001 EPA + 0.0001 gamma-linolenate + 0.0001 henicosanoic acid + 0.0001 lauric acid + 0.0001 lignocerate + 0.1535 linoleate + 0.0092 linolenate + 0.0001 margaric acid + 0.0001 mead acid + 0.0338 myristic acid + 0.0001 nervonic acid + 0.0001 nonadecylic acid + 0.3837 oleate + 0.0001 omega-3-arachidonic acid + 0.3015 palmitate + 0.0522 palmitolate + 0.0001 pentadecylic acid + 0.0001 physeteric acid + 0.046 stearate + 0.0001 stearidonic acid + 0.0001 tricosanoic acid + 0.0001 tridecylic acid + 0.0001 ximenic acid  (extracellular)

4. HMR_0013, EC 3.1.1.34
   HDL → 20 cholesterol + 160 cholesterol-ester pool + HDL remnant  (extracellular)
   Genes: LPL

5. HMR_0014, EC 3.1.1.34
   LDL → 680 cholesterol + 1515 cholesterol-ester pool + LDL remnant  (extracellular)
   Genes: LPL

6. HMR_0477
   2 bile-PC pool + PC-LD pool + PE-LD pool → phospholipids extracellular pool  (extracellular)

7. HMR_0685
   fatty acid-LD-TG1 pool (liver tissue) → 0.0001 (10Z)-heptadecenoic acid + 0.0001 (11Z,14Z)-eicosadienoic acid + 0.0001 (11Z,14Z,17Z)-eicosatrienoic acid + 0.0001 (13Z)-eicosenoic acid + 0.0001 (13Z)-octadecenoic acid + 0.0001 (13Z,16Z)-docosadienoic acid + 0.0001 (4Z,7Z,10Z,13Z,16Z)-DPA + 0.0001 (6Z,9Z)-octadecadienoic acid + 0.0001 (6Z,9Z,12Z,15Z,18Z)-TPA + 0.0001 (6Z,9Z,12Z,15Z,18Z,21Z)-THA + 0.0001 (7Z)-octadecenoic acid + 0.0001 (7Z)-tetradecenoic acid + 0.0001 (9E)-tetradecenoic acid + 0.0001 (9Z,12Z,15Z,18Z)-TTA + 0.0001 (9Z,12Z,15Z,18Z,21Z)-TPA + 0.0001 10,13,16,19-docosatetraenoic acid + 0.0001 10,13,16-docosatriynoic acid + 0.0001 12,15,18,21-tetracosatetraenoic acid + 0.0001 13,16,19-docosatrienoic acid + 0.0001 7-palmitoleic acid + 0.0001 8,11-eicosadienoic acid + 0.0001 9-eicosenoic acid + 0.0001 9-heptadecylenic acid + 0.0001 adrenic acid + 0.0024 arachidonate + 0.0001 behenic acid + 0.0001 cerotic acid + 0.0001 cis-cetoleic acid + 0.0001 cis-erucic acid + 0.0001 cis-gondoic acid + 0.0208 cis-vaccenic acid + 0.0005 DHA + 0.0013 dihomo-gamma-linolenate + 0.0017 DPA + 0.0001 eicosanoate + 0.0001 elaidate + 0.0013 EPA + 0.0048 gamma-linolenate + 0.0001 henicosanoic acid + 0.0001 lauric acid + 0.0001 lignocerate + 0.0741 linoleate + 0.0037 linolenate + 0.0001 margaric acid + 0.0001 mead acid + 0.0096 myristic acid + 0.0001 nervonic acid + 0.0001 nonadecylic acid + 0.122 oleate + 0.0001 omega-3-arachidonic acid + 0.64 palmitate + 0.0286 palmitolate + 0.0001 pentadecylic acid + 0.0001 physeteric acid + 0.082 stearate + 0.0028 stearidonic acid + 0.0001 tricosanoic acid + 0.0001 tridecylic acid + 0.0001 ximenic acid  (cytosol)
   Evidence: PMID 16137923

8. HMR_0688
   fatty acid-LD-PC pool (liver tissue) ⇌ 0.0005 (10Z)-heptadecenoic acid + 0.0005 (11Z,14Z)-eicosadienoic acid + 0.0005 (11Z,14Z,17Z)-eicosatrienoic acid + 0.0005 (13Z)-eicosenoic acid + 0.0005 (13Z)-octadecenoic acid + 0.0005 (13Z,16Z)-docosadienoic acid + 0.0039 (4Z,7Z,10Z,13Z,16Z)-DPA + 0.0005 (6Z,9Z)-octadecadienoic acid + 0.0005 (6Z,9Z,12Z,15Z,18Z)-TPA + 0.0005 (6Z,9Z,12Z,15Z,18Z,21Z)-THA + 0.0005 (7Z)-octadecenoic acid + 0.0005 (7Z)-tetradecenoic acid + 0.0005 (9E)-tetradecenoic acid + 0.0005 (9Z,12Z,15Z,18Z)-TTA + 0.0005 (9Z,12Z,15Z,18Z,21Z)-TPA + 0.0005 10,13,16,19-docosatetraenoic acid + 0.0005 10,13,16-docosatriynoic acid + 0.0005 12,15,18,21-tetracosatetraenoic acid + 0.0005 13,16,19-docosatrienoic acid + 0.0005 7-palmitoleic acid + 0.0005 8,11-eicosadienoic acid + 0.0005 9-eicosenoic acid + 0.0005 9-heptadecylenic acid + 0.0011 adrenic acid + 0.0709 arachidonate + 0.0005 behenic acid + 0.0005 cerotic acid + 0.0005 cis-cetoleic acid + 0.0005 cis-erucic acid + 0.0005 cis-gondoic acid + 0.0271 cis-vaccenic acid + 0.0252 DHA + 0.0228 dihomo-gamma-linolenate + 0.0056 DPA + 0.0005 eicosanoate + 0.0005 elaidate + 0.0109 EPA + 0.0036 gamma-linolenate + 0.0005 henicosanoic acid + 0.0005 lauric acid + 0.0005 lignocerate + 0.2479 linoleate + 0.0047 linolenate + 0.0005 margaric acid + 0.0005 mead acid + 0.0054 myristic acid + 0.0005 nervonic acid + 0.0005 nonadecylic acid + 0.1143 oleate + 0.0178 omega-3-arachidonic acid + 0.2781 palmitate + 0.0105 palmitolate + 0.0005 pentadecylic acid + 0.0005 physeteric acid + 0.1271 stearate + 0.0026 stearidonic acid + 0.0005 tricosanoic acid + 0.0005 tridecylic acid + 0.0005 ximenic acid  (cytosol)
   Evidence: PMID 16137923

9. HMR_0692
   fatty acid-LD-SM pool (liver tissue) ⇌ 0.002 (10Z)-heptadecenoic acid + 0.002 (11Z,14Z)-eicosadienoic acid + 0.002 (11Z,14Z,17Z)-eicosatrienoic acid + 0.002 (13Z)-eicosenoic acid + 0.002 (13Z)-octadecenoic acid + 0.002 (13Z,16Z)-docosadienoic acid + 0.002 (4Z,7Z,10Z,13Z,16Z)-DPA + 0.002 (6Z,9Z)-octadecadienoic acid + 0.002 (6Z,9Z,12Z,15Z,18Z)-TPA + 0.002 (6Z,9Z,12Z,15Z,18Z,21Z)-THA + 0.002 (7Z)-octadecenoic acid + 0.002 (7Z)-tetradecenoic acid + 0.002 (9E)-tetradecenoic acid + 0.002 (9Z,12Z,15Z,18Z)-TTA + 0.002 (9Z,12Z,15Z,18Z,21Z)-TPA + 0.002 10,13,16,19-docosatetraenoic acid + 0.002 10,13,16-docosatriynoic acid + 0.002 12,15,18,21-tetracosatetraenoic acid + 0.002 13,16,19-docosatrienoic acid + 0.002 7-palmitoleic acid + 0.002 8,11-eicosadienoic acid + 0.002 9-eicosenoic acid + 0.002 9-heptadecylenic acid + 0.002 adrenic acid + 0.0136 arachidonate + 0.002 behenic acid + 0.002 cerotic acid + 0.002 cis-cetoleic acid + 0.002 cis-erucic acid + 0.002 cis-gondoic acid + 0.0453 cis-vaccenic acid + 0.003 DHA + 0.002 dihomo-gamma-linolenate + 0.002 DPA + 0.002 eicosanoate + 0.002 elaidate + 0.0068 EPA + 0.002 gamma-linolenate + 0.002 henicosanoic acid + 0.002 lauric acid + 0.002 lignocerate + 0.025 linoleate + 0.0075 linolenate + 0.002 margaric acid + 0.002 mead acid + 0.011 myristic acid + 0.002 nervonic acid + 0.002 nonadecylic acid + 0.061 oleate + 0.002 omega-3-arachidonic acid + 0.557 palmitate + 0.0358 palmitolate + 0.002 pentadecylic acid + 0.002 physeteric acid + 0.138 stearate + 0.002 stearidonic acid + 0.002 tricosanoic acid + 0.002 tridecylic acid + 0.002 ximenic acid  (cytosol)
   Evidence: PMID 16137923

10. Fatty acid pool formation and breakdown
   fatty acid pool ⇌ 0.0004 (10Z)-heptadecenoic acid + 0.0004 (11Z,14Z)-eicosadienoic acid + 0.0004 (11Z,14Z,17Z)-eicosatrienoic acid + 0.0004 (13Z)-eicosenoic acid + 0.0004 (13Z)-octadecenoic acid + 0.0004 (13Z,16Z)-docosadienoic acid + 0.0038 (4Z,7Z,10Z,13Z,16Z)-DPA + 0.0004 (6Z,9Z)-octadecadienoic acid + 0.0004 (6Z,9Z,12Z,15Z,18Z)-TPA + 0.0004 (6Z,9Z,12Z,15Z,18Z,21Z)-THA + 0.0004 (7Z)-octadecenoic acid + 0.0004 (7Z)-tetradecenoic acid + 0.0004 (9E)-tetradecenoic acid + 0.0004 (9Z,12Z,15Z,18Z)-TTA + 0.0004 (9Z,12Z,15Z,18Z,21Z)-TPA + 0.0004 10,13,16,19-docosatetraenoic acid + 0.0004 10,13,16-docosatriynoic acid + 0.0004 12,15,18,21-tetracosatetraenoic acid + 0.0004 13,16,19-docosatrienoic acid + 0.0004 7-palmitoleic acid + 0.0004 8,11-eicosadienoic acid + 0.0004 9-eicosenoic acid + 0.0004 9-heptadecylenic acid + 0.0014 adrenic acid + 0.1083 arachidonate + 0.0004 behenic acid + 0.0004 cerotic acid + 0.0004 cis-cetoleic acid + 0.0004 cis-erucic acid + 0.0004 cis-gondoic acid + 0.025 cis-vaccenic acid + 0.0278 DHA + 0.0215 dihomo-gamma-linolenate + 0.0059 DPA + 0.0004 eicosanoate + 0.0004 elaidate + 0.0116 EPA + 0.0029 gamma-linolenate + 0.0004 henicosanoic acid + 0.0004 lauric acid + 0.0004 lignocerate + 0.1915 linoleate + 0.0084 linolenate + 0.0004 margaric acid + 0.0004 mead acid + 0.0133 myristic acid + 0.0004 nervonic acid + 0.0004 nonadecylic acid + 0.1545 oleate + 0.0115 omega-3-arachidonic acid + 0.222 palmitate + 0.0219 palmitolate + 0.0004 pentadecylic acid + 0.0004 physeteric acid + 0.1498 stearate + 0.0025 stearidonic acid + 0.0004 tricosanoic acid + 0.0004 tridecylic acid + 0.0004 ximenic acid  (cytosol)

11. HMR_0686
   fatty acid-LD-TG2 pool (liver tissue) → 0.0001 (10Z)-heptadecenoic acid + 0.0001 (11Z,14Z)-eicosadienoic acid + 0.0001 (11Z,14Z,17Z)-eicosatrienoic acid + 0.0001 (13Z)-eicosenoic acid + 0.0001 (13Z)-octadecenoic acid + 0.0001 (13Z,16Z)-docosadienoic acid + 0.0016 (4Z,7Z,10Z,13Z,16Z)-DPA + 0.0001 (6Z,9Z)-octadecadienoic acid + 0.0001 (6Z,9Z,12Z,15Z,18Z)-TPA + 0.0001 (6Z,9Z,12Z,15Z,18Z,21Z)-THA + 0.0001 (7Z)-octadecenoic acid + 0.0001 (7Z)-tetradecenoic acid + 0.0001 (9E)-tetradecenoic acid + 0.0001 (9Z,12Z,15Z,18Z)-TTA + 0.0001 (9Z,12Z,15Z,18Z,21Z)-TPA + 0.0001 10,13,16,19-docosatetraenoic acid + 0.0001 10,13,16-docosatriynoic acid + 0.0001 12,15,18,21-tetracosatetraenoic acid + 0.0001 13,16,19-docosatrienoic acid + 0.0001 7-palmitoleic acid + 0.0001 8,11-eicosadienoic acid + 0.0001 9-eicosenoic acid + 0.0001 9-heptadecylenic acid + 0.0032 adrenic acid + 0.0521 arachidonate + 0.0001 behenic acid + 0.0001 cerotic acid + 0.0001 cis-cetoleic acid + 0.0001 cis-erucic acid + 0.0001 cis-gondoic acid + 0.0217 cis-vaccenic acid + 0.0081 DHA + 0.0023 dihomo-gamma-linolenate + 0.0018 DPA + 0.0001 eicosanoate + 0.0001 elaidate + 0.0003 EPA + 0.003 gamma-linolenate + 0.0001 henicosanoic acid + 0.0001 lauric acid + 0.0001 lignocerate + 0.281 linoleate + 0.0119 linolenate + 0.0001 margaric acid + 0.0001 mead acid + 0.0024 myristic acid + 0.0001 nervonic acid + 0.0001 nonadecylic acid + 0.4226 oleate + 0.0001 omega-3-arachidonic acid + 0.12 palmitate + 0.0229 palmitolate + 0.0001 pentadecylic acid + 0.0001 physeteric acid + 0.0384 stearate + 0.0025 stearidonic acid + 0.0001 tricosanoic acid + 0.0001 tridecylic acid + 0.0001 ximenic acid  (cytosol)
   Evidence: PMID 16137923

12. HMR_0687
   fatty acid-LD-TG3 pool (liver tissue) → 0.0001 (10Z)-heptadecenoic acid + 0.0001 (11Z,14Z)-eicosadienoic acid + 0.0001 (11Z,14Z,17Z)-eicosatrienoic acid + 0.0001 (13Z)-eicosenoic acid + 0.0001 (13Z)-octadecenoic acid + 0.0001 (13Z,16Z)-docosadienoic acid + 0.0011 (4Z,7Z,10Z,13Z,16Z)-DPA + 0.0001 (6Z,9Z)-octadecadienoic acid + 0.0001 (6Z,9Z,12Z,15Z,18Z)-TPA + 0.0001 (6Z,9Z,12Z,15Z,18Z,21Z)-THA + 0.0001 (7Z)-octadecenoic acid + 0.0001 (7Z)-tetradecenoic acid + 0.0001 (9E)-tetradecenoic acid + 0.0001 (9Z,12Z,15Z,18Z)-TTA + 0.0001 (9Z,12Z,15Z,18Z,21Z)-TPA + 0.0001 10,13,16,19-docosatetraenoic acid + 0.0001 10,13,16-docosatriynoic acid + 0.0001 12,15,18,21-tetracosatetraenoic acid + 0.0001 13,16,19-docosatrienoic acid + 0.0001 7-palmitoleic acid + 0.0001 8,11-eicosadienoic acid + 0.0001 9-eicosenoic acid + 0.0001 9-heptadecylenic acid + 0.0022 adrenic acid + 0.0264 arachidonate + 0.0001 behenic acid + 0.0001 cerotic acid + 0.0001 cis-cetoleic acid + 0.0001 cis-erucic acid + 0.0001 cis-gondoic acid + 0.0194 cis-vaccenic acid + 0.0221 DHA + 0.0141 dihomo-gamma-linolenate + 0.0038 DPA + 0.0001 eicosanoate + 0.0001 elaidate + 0.0035 EPA + 0.0081 gamma-linolenate + 0.0001 henicosanoic acid + 0.0001 lauric acid + 0.0001 lignocerate + 0.278 linoleate + 0.0023 linolenate + 0.0001 margaric acid + 0.0001 mead acid + 0.003 myristic acid + 0.0001 nervonic acid + 0.0001 nonadecylic acid + 0.4519 oleate + 0.0001 omega-3-arachidonic acid + 0.0849 palmitate + 0.014 palmitolate + 0.0001 pentadecylic acid + 0.0001 physeteric acid + 0.0584 stearate + 0.0026 stearidonic acid + 0.0001 tricosanoic acid + 0.0001 tridecylic acid + 0.0001 ximenic acid  (cytosol)
   Evidence: PMID 16137923

13. HMR_0689
   fatty acid-LD-PE pool (liver tissue) → 0.0005 (10Z)-heptadecenoic acid + 0.0005 (11Z,14Z)-eicosadienoic acid + 0.0005 (11Z,14Z,17Z)-eicosatrienoic acid + 0.0005 (13Z)-eicosenoic acid + 0.0005 (13Z)-octadecenoic acid + 0.0005 (13Z,16Z)-docosadienoic acid + 0.0052 (4Z,7Z,10Z,13Z,16Z)-DPA + 0.0005 (6Z,9Z)-octadecadienoic acid + 0.0005 (6Z,9Z,12Z,15Z,18Z)-TPA + 0.0005 (6Z,9Z,12Z,15Z,18Z,21Z)-THA + 0.0005 (7Z)-octadecenoic acid + 0.0005 (7Z)-tetradecenoic acid + 0.0005 (9E)-tetradecenoic acid + 0.0005 (9Z,12Z,15Z,18Z)-TTA + 0.0005 (9Z,12Z,15Z,18Z,21Z)-TPA + 0.0005 10,13,16,19-docosatetraenoic acid + 0.0005 10,13,16-docosatriynoic acid + 0.0005 12,15,18,21-tetracosatetraenoic acid + 0.0005 13,16,19-docosatrienoic acid + 0.0005 7-palmitoleic acid + 0.0005 8,11-eicosadienoic acid + 0.0005 9-eicosenoic acid + 0.0005 9-heptadecylenic acid + 0.0007 adrenic acid + 0.2125 arachidonate + 0.0005 behenic acid + 0.0005 cerotic acid + 0.0005 cis-cetoleic acid + 0.0005 cis-erucic acid + 0.0005 cis-gondoic acid + 0.0285 cis-vaccenic acid + 0.0459 DHA + 0.0411 dihomo-gamma-linolenate + 0.0067 DPA + 0.0005 eicosanoate + 0.0005 elaidate + 0.0221 EPA + 0.0011 gamma-linolenate + 0.0005 henicosanoic acid + 0.0005 lauric acid + 0.0005 lignocerate + 0.1312 linoleate + 0.0166 linolenate + 0.0005 margaric acid + 0.0005 mead acid + 0.0319 myristic acid + 0.0005 nervonic acid + 0.0005 nonadecylic acid + 0.0619 oleate + 0.0163 omega-3-arachidonic acid + 0.1243 palmitate + 0.0327 palmitolate + 0.0005 pentadecylic acid + 0.0005 physeteric acid + 0.1983 stearate + 0.0025 stearidonic acid + 0.0005 tricosanoic acid + 0.0005 tridecylic acid + 0.0005 ximenic acid  (cytosol)
   Evidence: PMID 16137923

14. HMR_0690
   fatty acid-LD-PS pool (liver tissue) → 0.0005 (10Z)-heptadecenoic acid + 0.0005 (11Z,14Z)-eicosadienoic acid + 0.0005 (11Z,14Z,17Z)-eicosatrienoic acid + 0.0005 (13Z)-eicosenoic acid + 0.0005 (13Z)-octadecenoic acid + 0.0005 (13Z,16Z)-docosadienoic acid + 0.0055 (4Z,7Z,10Z,13Z,16Z)-DPA + 0.0005 (6Z,9Z)-octadecadienoic acid + 0.0005 (6Z,9Z,12Z,15Z,18Z)-TPA + 0.0005 (6Z,9Z,12Z,15Z,18Z,21Z)-THA + 0.0005 (7Z)-octadecenoic acid + 0.0005 (7Z)-tetradecenoic acid + 0.0005 (9E)-tetradecenoic acid + 0.0005 (9Z,12Z,15Z,18Z)-TTA + 0.0005 (9Z,12Z,15Z,18Z,21Z)-TPA + 0.0005 10,13,16,19-docosatetraenoic acid + 0.0005 10,13,16-docosatriynoic acid + 0.0005 12,15,18,21-tetracosatetraenoic acid + 0.0005 13,16,19-docosatrienoic acid + 0.0005 7-palmitoleic acid + 0.0005 8,11-eicosadienoic acid + 0.0005 9-eicosenoic acid + 0.0005 9-heptadecylenic acid + 0.0043 adrenic acid + 0.2005 arachidonate + 0.0005 behenic acid + 0.0005 cerotic acid + 0.0005 cis-cetoleic acid + 0.0005 cis-erucic acid + 0.0005 cis-gondoic acid + 0.0131 cis-vaccenic acid + 0.0931 DHA + 0.0089 dihomo-gamma-linolenate + 0.0329 DPA + 0.0005 eicosanoate + 0.0005 elaidate + 0.0286 EPA + 0.0011 gamma-linolenate + 0.0005 henicosanoic acid + 0.0005 lauric acid + 0.0005 lignocerate + 0.0177 linoleate + 0.0035 linolenate + 0.0005 margaric acid + 0.0005 mead acid + 0.0055 myristic acid + 0.0005 nervonic acid + 0.0005 nonadecylic acid + 0.0323 oleate + 0.0174 omega-3-arachidonic acid + 0.0337 palmitate + 0.0058 palmitolate + 0.0005 pentadecylic acid + 0.0005 physeteric acid + 0.4731 stearate + 0.0025 stearidonic acid + 0.0005 tricosanoic acid + 0.0005 tridecylic acid + 0.0005 ximenic acid  (cytosol)
   Evidence: PMID 16137923

15. HMR_0691
   fatty acid-LD-PI pool (liver tissue) → 0.0005 (10Z)-heptadecenoic acid + 0.0005 (11Z,14Z)-eicosadienoic acid + 0.0005 (11Z,14Z,17Z)-eicosatrienoic acid + 0.0005 (13Z)-eicosenoic acid + 0.0005 (13Z)-octadecenoic acid + 0.0005 (13Z,16Z)-docosadienoic acid + 0.0124 (4Z,7Z,10Z,13Z,16Z)-DPA + 0.0005 (6Z,9Z)-octadecadienoic acid + 0.0005 (6Z,9Z,12Z,15Z,18Z)-TPA + 0.0005 (6Z,9Z,12Z,15Z,18Z,21Z)-THA + 0.0005 (7Z)-octadecenoic acid + 0.0005 (7Z)-tetradecenoic acid + 0.0005 (9E)-tetradecenoic acid + 0.0005 (9Z,12Z,15Z,18Z)-TTA + 0.0005 (9Z,12Z,15Z,18Z,21Z)-TPA + 0.0005 10,13,16,19-docosatetraenoic acid + 0.0005 10,13,16-docosatriynoic acid + 0.0005 12,15,18,21-tetracosatetraenoic acid + 0.0005 13,16,19-docosatrienoic acid + 0.0005 7-palmitoleic acid + 0.0005 8,11-eicosadienoic acid + 0.0005 9-eicosenoic acid + 0.0005 9-heptadecylenic acid + 0.0031 adrenic acid + 0.2118 arachidonate + 0.0005 behenic acid + 0.0005 cerotic acid + 0.0005 cis-cetoleic acid + 0.0005 cis-erucic acid + 0.0005 cis-gondoic acid + 0.0266 cis-vaccenic acid + 0.0269 DHA + 0.0228 dihomo-gamma-linolenate + 0.0101 DPA + 0.0005 eicosanoate + 0.0005 elaidate + 0.0043 EPA + 0.0012 gamma-linolenate + 0.0005 henicosanoic acid + 0.0005 lauric acid + 0.0005 lignocerate + 0.0678 linoleate + 0.0019 linolenate + 0.0005 margaric acid + 0.0005 mead acid + 0.0056 myristic acid + 0.0005 nervonic acid + 0.0005 nonadecylic acid + 0.136 oleate + 0.0179 omega-3-arachidonic acid + 0.0678 palmitate + 0.0053 palmitolate + 0.0005 pentadecylic acid + 0.0005 physeteric acid + 0.3553 stearate + 0.0027 stearidonic acid + 0.0005 tricosanoic acid + 0.0005 tridecylic acid + 0.0005 ximenic acid  (cytosol)
   Evidence: PMID 16137923

16. HMR_1185
   4(R)-hydroxy-dodec-(6Z)-enoate + CoA → (2E)-dodecenoyl-CoA + H+ + O2  (mitochondria)

17. HMR_1227
   4(S)-hydroxy-dodec-(6Z)-enoate + CoA → (2E)-dodecenoyl-CoA + H+ + O2  (mitochondria)

18. HMR_5233
   HDL remnant → 2 apoA1 + 30 H+ + 90 PC-LD pool + 25 PE-LD pool + 30 PS-LD pool + 75 SM pool  (lysosome)

19. HMR_5234
   2 apoA1 + 20 cholesterol + 160 cholesterol-ester pool + 30 H+ + 90 PC-LD pool + 25 PE-LD pool + 30 PS-LD pool + 75 SM pool → HDL  (endoplasmic reticulum)

20. HMR_5238
   LDL remnant → 25 2-lysolecithin pool + apoB100 + 110 CDP-diacylglycerol-LD-PI pool + 220 H+ + 425 PC-LD pool + 30 PE-LD pool + 160 SM pool  (lysosome)

21. HMR_5239
   25 2-lysolecithin pool + apoB100 + 110 CDP-diacylglycerol-LD-PI pool + 680 cholesterol + 1515 cholesterol-ester pool + 220 H+ + 425 PC-LD pool + 30 PE-LD pool + 160 SM pool → LDL  (endoplasmic reticulum)

22. HMR_5243
   VLDL remnant → 165 2-lysolecithin pool + apoB100 + 7 apoE + 500 cholesterol + 1645 cholesterol-ester pool + H+ + 2165 PC-LD pool + 185 PE-LD pool + PI pool + 755 SM pool  (lysosome)

23. cholesterol-ester pool formation and breakdown
   cholesterol-ester pool ⇌ 0.0004 cholesterol-ester-10,13,16,19-docosa + 0.0004 cholesterol-ester-10,13,16-docosa + 0.0004 cholesterol-ester-10-hepta + 0.0004 cholesterol-ester-11,14,17-eico + 0.0004 cholesterol-ester-11,14-eicosa + 0.0004 cholesterol-ester-11-docose + 0.0004 cholesterol-ester-11-eico + 0.0004 cholesterol-ester-12,15,18,21-tetracosa + 0.0004 cholesterol-ester-13,16,19-doco + 0.0004 cholesterol-ester-13,16-docosa + 0.0004 cholesterol-ester-13-docose + 0.0004 cholesterol-ester-13-eicose + 0.0004 cholesterol-ester-13-octade + 0.0004 cholesterol-ester-15-tetra + 0.0278 cholesterol-ester-4,7,10,13,16,19-doco + 0.0038 cholesterol-ester-4,7,10,13,16-docosa + 0.0116 cholesterol-ester-5,8,11,14,17-eico + 0.0004 cholesterol-ester-5,8,11-eico + 0.0004 cholesterol-ester-5-tetra + 0.0004 cholesterol-ester-6,9,12,15,18,21-tetra + 0.0004 cholesterol-ester-6,9,12,15,18-tetraco + 0.0025 cholesterol-ester-6,9,12,15-octa + 0.0004 cholesterol-ester-6,9-octa + 0.0059 cholesterol-ester-7,10,13,16,19-docosa + 0.0014 cholesterol-ester-7,10,13,16-docosa + 0.0004 cholesterol-ester-7-hexa + 0.0004 cholesterol-ester-7-octade + 0.0004 cholesterol-ester-7-tetrade + 0.0115 cholesterol-ester-8,11,14,17-eico + 0.0004 cholesterol-ester-8,11-eico + 0.0004 cholesterol-ester-9,12,15,18,21-tetra + 0.0004 cholesterol-ester-9,12,15,18-tetraco + 0.0004 cholesterol-ester-9-eicose + 0.0004 cholesterol-ester-9-heptade + 0.0004 cholesterol-ester-9-octa + 0.0004 cholesterol-ester-9-tetrade + 0.1083 cholesterol-ester-arach + 0.025 cholesterol-ester-cis-vac + 0.0215 cholesterol-ester-dihomo-gamma + 0.0004 cholesterol-ester-docosa + 0.0004 cholesterol-ester-eico + 0.0029 cholesterol-ester-gamma-lin + 0.0004 cholesterol-ester-heneico + 0.0004 cholesterol-ester-hepta + 0.0004 cholesterol-ester-hexacosa + 0.0004 cholesterol-ester-hexecose + 0.0004 cholesterol-ester-laur + 0.1915 cholesterol-ester-lin + 0.0084 cholesterol-ester-linolen + 0.0133 cholesterol-ester-myrist + 0.0004 cholesterol-ester-nanode + 0.1545 cholesterol-ester-ol + 0.222 cholesterol-ester-palm + 0.0219 cholesterol-ester-palmn + 0.0004 cholesterol-ester-penta + 0.1498 cholesterol-ester-stea + 0.0004 cholesterol-ester-tetraco + 0.0004 cholesterol-ester-trico + 0.0004 cholesterol-ester-tridec  (lysosome)

24. HMR_5244
   165 2-lysolecithin pool + apoB100 + 7 apoE + 500 cholesterol + 1645 cholesterol-ester pool + H+ + 2165 PC-LD pool + 185 PE-LD pool + PI pool + 755 SM pool + 10385 TAG-VLDL pool → VLDL  (endoplasmic reticulum)

25. HMR_5247
   chylomicron remnant → 2-lysolecithin pool + apoB48 + apoE + 2 cholesterol + 3 cholesterol-ester pool + 2 H+ + PC-LD pool + PE-LD pool + PI pool + PS-LD pool + SM pool + 90 TAG-chylomicron pool  (lysosome)

26. HMR_5257
   fatty acid-LD-PC pool (liver tissue) → 0.0005 (10Z)-heptadecenoic acid + 0.0005 (11Z,14Z)-eicosadienoic acid + 0.0005 (11Z,14Z,17Z)-eicosatrienoic acid + 0.0005 (13Z)-eicosenoic acid + 0.0005 (13Z)-octadecenoic acid + 0.0005 (13Z,16Z)-docosadienoic acid + 0.0039 (4Z,7Z,10Z,13Z,16Z)-DPA + 0.0005 (6Z,9Z)-octadecadienoic acid + 0.0005 (6Z,9Z,12Z,15Z,18Z)-TPA + 0.0005 (6Z,9Z,12Z,15Z,18Z,21Z)-THA + 0.0005 (7Z)-octadecenoic acid + 0.0005 (7Z)-tetradecenoic acid + 0.0005 (9E)-tetradecenoic acid + 0.0005 (9Z,12Z,15Z,18Z)-TTA + 0.0005 (9Z,12Z,15Z,18Z,21Z)-TPA + 0.0005 10,13,16,19-docosatetraenoic acid + 0.0005 10,13,16-docosatriynoic acid + 0.0005 12,15,18,21-tetracosatetraenoic acid + 0.0005 13,16,19-docosatrienoic acid + 0.0005 7-palmitoleic acid + 0.0005 8,11-eicosadienoic acid + 0.0005 9-eicosenoic acid + 0.0005 9-heptadecylenic acid + 0.0011 adrenic acid + 0.0709 arachidonate + 0.0005 behenic acid + 0.0005 cerotic acid + 0.0005 cis-cetoleic acid + 0.0005 cis-erucic acid + 0.0005 cis-gondoic acid + 0.0271 cis-vaccenic acid + 0.0252 DHA + 0.0228 dihomo-gamma-linolenate + 0.0056 DPA + 0.0005 eicosanoate + 0.0005 elaidate + 0.0109 EPA + 0.0036 gamma-linolenate + 0.0005 henicosanoic acid + 0.0005 lauric acid + 0.0005 lignocerate + 0.2479 linoleate + 0.0047 linolenate + 0.0005 margaric acid + 0.0005 mead acid + 0.0054 myristic acid + 0.0005 nervonic acid + 0.0005 nonadecylic acid + 0.1143 oleate + 0.0178 omega-3-arachidonic acid + 0.2781 palmitate + 0.0105 palmitolate + 0.0005 pentadecylic acid + 0.0005 physeteric acid + 0.1271 stearate + 0.0026 stearidonic acid + 0.0005 tricosanoic acid + 0.0005 tridecylic acid + 0.0005 ximenic acid  (endoplasmic reticulum)
   Evidence: PMID 16137923

27. Fatty acid pool formation and breakdown
   fatty acid pool ⇌ 0.0004 (10Z)-heptadecenoic acid + 0.0004 (11Z,14Z)-eicosadienoic acid + 0.0004 (11Z,14Z,17Z)-eicosatrienoic acid + 0.0004 (13Z)-eicosenoic acid + 0.0004 (13Z)-octadecenoic acid + 0.0004 (13Z,16Z)-docosadienoic acid + 0.0038 (4Z,7Z,10Z,13Z,16Z)-DPA + 0.0004 (6Z,9Z)-octadecadienoic acid + 0.0004 (6Z,9Z,12Z,15Z,18Z)-TPA + 0.0004 (6Z,9Z,12Z,15Z,18Z,21Z)-THA + 0.0004 (7Z)-octadecenoic acid + 0.0004 (7Z)-tetradecenoic acid + 0.0004 (9E)-tetradecenoic acid + 0.0004 (9Z,12Z,15Z,18Z)-TTA + 0.0004 (9Z,12Z,15Z,18Z,21Z)-TPA + 0.0004 10,13,16,19-docosatetraenoic acid + 0.0004 10,13,16-docosatriynoic acid + 0.0004 12,15,18,21-tetracosatetraenoic acid + 0.0004 13,16,19-docosatrienoic acid + 0.0004 7-palmitoleic acid + 0.0004 8,11-eicosadienoic acid + 0.0004 9-eicosenoic acid + 0.0004 9-heptadecylenic acid + 0.0014 adrenic acid + 0.1083 arachidonate + 0.0004 behenic acid + 0.0004 cerotic acid + 0.0004 cis-cetoleic acid + 0.0004 cis-erucic acid + 0.0004 cis-gondoic acid + 0.025 cis-vaccenic acid + 0.0278 DHA + 0.0215 dihomo-gamma-linolenate + 0.0059 DPA + 0.0004 eicosanoate + 0.0004 elaidate + 0.0116 EPA + 0.0029 gamma-linolenate + 0.0004 henicosanoic acid + 0.0004 lauric acid + 0.0004 lignocerate + 0.1915 linoleate + 0.0084 linolenate + 0.0004 margaric acid + 0.0004 mead acid + 0.0133 myristic acid + 0.0004 nervonic acid + 0.0004 nonadecylic acid + 0.1545 oleate + 0.0115 omega-3-arachidonic acid + 0.222 palmitate + 0.0219 palmitolate + 0.0004 pentadecylic acid + 0.0004 physeteric acid + 0.1498 stearate + 0.0025 stearidonic acid + 0.0004 tricosanoic acid + 0.0004 tridecylic acid + 0.0004 ximenic acid  (endoplasmic reticulum)

28. HMR_9022
   TAG-extraction → 0.5 TAG-chylomicron pool + 0.5 TAG-VLDL pool  (extracellular)

29. 1-acylglycerol-3-phosphate pool formation and breakdown
   1-acylglycerol-3P pool ⇌ 0.0004 1-acylglycerol-3P-10,13,16,19-doco + 0.0004 1-acylglycerol-3P-10,13,16-docosa + 0.0004 1-acylglycerol-3P-10-heptade + 0.0004 1-acylglycerol-3P-11,14,17-eico + 0.0004 1-acylglycerol-3P-11,14-eicosa + 0.0004 1-acylglycerol-3P-11-docose + 0.0004 1-acylglycerol-3P-11-eico + 0.0004 1-acylglycerol-3P-12,15,18,21-tetra + 0.0004 1-acylglycerol-3P-13,16,19-doco + 0.0004 1-acylglycerol-3P-13,16-docosa + 0.0004 1-acylglycerol-3P-13-docose + 0.0004 1-acylglycerol-3P-13-eicose + 0.0004 1-acylglycerol-3P-13-octade + 0.0004 1-acylglycerol-3P-15-tetra + 0.0278 1-acylglycerol-3P-4,7,10,13,16,19-doco + 0.0038 1-acylglycerol-3P-4,7,10,13,16-docosa + 0.0116 1-acylglycerol-3P-5,8,11,14,17-eico + 0.0004 1-acylglycerol-3P-5,8,11-eico + 0.0004 1-acylglycerol-3P-5-tetrade + 0.0004 1-acylglycerol-3P-6,9,12,15,18,21-tetra + 0.0004 1-acylglycerol-3P-6,9,12,15,18-tetraco + 0.0025 1-acylglycerol-3P-6,9,12,15-octa + 0.0004 1-acylglycerol-3P-6,9-octa + 0.0059 1-acylglycerol-3P-7,10,13,16,19-docosa + 0.0014 1-acylglycerol-3P-7,10,13,16-docosa + 0.0004 1-acylglycerol-3P-7-hexade + 0.0004 1-acylglycerol-3P-7-octade + 0.0004 1-acylglycerol-3P-7-tetrade + 0.0115 1-acylglycerol-3P-8,11,14,17-eico + 0.0004 1-acylglycerol-3P-8,11-eico + 0.0004 1-acylglycerol-3P-9,12,15,18,21-tetra + 0.0004 1-acylglycerol-3P-9,12,15,18-tetraco + 0.0004 1-acylglycerol-3P-9-eicose + 0.0004 1-acylglycerol-3P-9-heptade + 0.0004 1-acylglycerol-3P-9-octade + 0.0004 1-acylglycerol-3P-9-tetrade + 0.1083 1-acylglycerol-3P-arach + 0.025 1-acylglycerol-3P-cis-vac + 0.0215 1-acylglycerol-3P-dihomo-gamma + 0.0004 1-acylglycerol-3P-docosa + 0.0004 1-acylglycerol-3P-eico + 0.0029 1-acylglycerol-3P-gamma-lin + 0.0004 1-acylglycerol-3P-heneico + 0.0004 1-acylglycerol-3P-heptade + 0.0004 1-acylglycerol-3P-hexacosa + 0.0004 1-acylglycerol-3P-hexecose + 0.0004 1-acylglycerol-3P-laur + 0.1915 1-acylglycerol-3P-lin + 0.0084 1-acylglycerol-3P-linolen + 0.0133 1-acylglycerol-3P-myrist + 0.0004 1-acylglycerol-3P-nanode + 0.1545 1-acylglycerol-3P-ol + 0.222 1-acylglycerol-3P-palm + 0.0219 1-acylglycerol-3P-palmn + 0.0004 1-acylglycerol-3P-pentade + 0.1498 1-acylglycerol-3P-stea + 0.0004 1-acylglycerol-3P-tetraco + 0.0004 1-acylglycerol-3P-trico + 0.0004 1-acylglycerol-3P-tridec  (cytosol)

30. HMR_0555
   0.0001 1-acylglycerol-3P-10,13,16,19-doco + 0.0001 1-acylglycerol-3P-10,13,16-docosa + 0.0001 1-acylglycerol-3P-10-heptade + 0.0001 1-acylglycerol-3P-11,14,17-eico + 0.0001 1-acylglycerol-3P-11,14-eicosa + 0.0001 1-acylglycerol-3P-11-docose + 0.0001 1-acylglycerol-3P-11-eico + 0.0001 1-acylglycerol-3P-12,15,18,21-tetra + 0.0001 1-acylglycerol-3P-13,16,19-doco + 0.0001 1-acylglycerol-3P-13,16-docosa + 0.0001 1-acylglycerol-3P-13-docose + 0.0001 1-acylglycerol-3P-13-eicose + 0.0001 1-acylglycerol-3P-13-octade + 0.0001 1-acylglycerol-3P-15-tetra + 0.0005 1-acylglycerol-3P-4,7,10,13,16,19-doco + 0.0001 1-acylglycerol-3P-4,7,10,13,16-docosa + 0.0013 1-acylglycerol-3P-5,8,11,14,17-eico + 0.0001 1-acylglycerol-3P-5,8,11-eico + 0.0001 1-acylglycerol-3P-5-tetrade + 0.0001 1-acylglycerol-3P-6,9,12,15,18,21-tetra + 0.0001 1-acylglycerol-3P-6,9,12,15,18-tetraco + 0.0028 1-acylglycerol-3P-6,9,12,15-octa + 0.0001 1-acylglycerol-3P-6,9-octa + 0.0017 1-acylglycerol-3P-7,10,13,16,19-docosa + 0.0001 1-acylglycerol-3P-7,10,13,16-docosa + 0.0286 1-acylglycerol-3P-7-hexade + 0.0001 1-acylglycerol-3P-7-octade + 0.0001 1-acylglycerol-3P-7-tetrade + 0.0001 1-acylglycerol-3P-8,11,14,17-eico + 0.0001 1-acylglycerol-3P-8,11-eico + 0.0001 1-acylglycerol-3P-9,12,15,18,21-tetra + 0.0001 1-acylglycerol-3P-9,12,15,18-tetraco + 0.0001 1-acylglycerol-3P-9-eicose + 0.0001 1-acylglycerol-3P-9-heptade + 0.0001 1-acylglycerol-3P-9-octade + 0.0001 1-acylglycerol-3P-9-tetrade + 0.0024 1-acylglycerol-3P-arach + 0.0208 1-acylglycerol-3P-cis-vac + 0.0013 1-acylglycerol-3P-dihomo-gamma + 0.0001 1-acylglycerol-3P-docosa + 0.0001 1-acylglycerol-3P-eico + 0.0048 1-acylglycerol-3P-gamma-lin + 0.0001 1-acylglycerol-3P-heneico + 0.0001 1-acylglycerol-3P-heptade + 0.0001 1-acylglycerol-3P-hexacosa + 0.0001 1-acylglycerol-3P-hexecose + 0.0001 1-acylglycerol-3P-laur + 0.0741 1-acylglycerol-3P-lin + 0.0037 1-acylglycerol-3P-linolen + 0.0096 1-acylglycerol-3P-myrist + 0.0001 1-acylglycerol-3P-nanode + 0.122 1-acylglycerol-3P-ol + 0.64 1-acylglycerol-3P-palm + 0.0001 1-acylglycerol-3P-palmn + 0.0001 1-acylglycerol-3P-pentade + 0.082 1-acylglycerol-3P-stea + 0.0001 1-acylglycerol-3P-tetraco + 0.0001 1-acylglycerol-3P-trico + 0.0001 1-acylglycerol-3P-tridec → 1-acylglycerol-3P-LD-TG1 pool (liver tissue)  (cytosol)
   Evidence: PMID 16137923

31. HMR_0556
   0.0005 1-acylglycerol-3P-10,13,16,19-doco + 0.0005 1-acylglycerol-3P-10,13,16-docosa + 0.0005 1-acylglycerol-3P-10-heptade + 0.0005 1-acylglycerol-3P-11,14,17-eico + 0.0005 1-acylglycerol-3P-11,14-eicosa + 0.0005 1-acylglycerol-3P-11-docose + 0.0005 1-acylglycerol-3P-11-eico + 0.0005 1-acylglycerol-3P-12,15,18,21-tetra + 0.0005 1-acylglycerol-3P-13,16,19-doco + 0.0005 1-acylglycerol-3P-13,16-docosa + 0.0005 1-acylglycerol-3P-13-docose + 0.0005 1-acylglycerol-3P-13-eicose + 0.0005 1-acylglycerol-3P-13-octade + 0.0005 1-acylglycerol-3P-15-tetra + 0.0252 1-acylglycerol-3P-4,7,10,13,16,19-doco + 0.0039 1-acylglycerol-3P-4,7,10,13,16-docosa + 0.0109 1-acylglycerol-3P-5,8,11,14,17-eico + 0.0005 1-acylglycerol-3P-5,8,11-eico + 0.0005 1-acylglycerol-3P-5-tetrade + 0.0005 1-acylglycerol-3P-6,9,12,15,18,21-tetra + 0.0005 1-acylglycerol-3P-6,9,12,15,18-tetraco + 0.0026 1-acylglycerol-3P-6,9,12,15-octa + 0.0005 1-acylglycerol-3P-6,9-octa + 0.0056 1-acylglycerol-3P-7,10,13,16,19-docosa + 0.0011 1-acylglycerol-3P-7,10,13,16-docosa + 0.0105 1-acylglycerol-3P-7-hexade + 0.0005 1-acylglycerol-3P-7-octade + 0.0005 1-acylglycerol-3P-7-tetrade + 0.0178 1-acylglycerol-3P-8,11,14,17-eico + 0.0005 1-acylglycerol-3P-8,11-eico + 0.0005 1-acylglycerol-3P-9,12,15,18,21-tetra + 0.0005 1-acylglycerol-3P-9,12,15,18-tetraco + 0.0005 1-acylglycerol-3P-9-eicose + 0.0005 1-acylglycerol-3P-9-heptade + 0.0005 1-acylglycerol-3P-9-octade + 0.0005 1-acylglycerol-3P-9-tetrade + 0.0709 1-acylglycerol-3P-arach + 0.0271 1-acylglycerol-3P-cis-vac + 0.0228 1-acylglycerol-3P-dihomo-gamma + 0.0005 1-acylglycerol-3P-docosa + 0.0005 1-acylglycerol-3P-eico + 0.0036 1-acylglycerol-3P-gamma-lin + 0.0005 1-acylglycerol-3P-heneico + 0.0005 1-acylglycerol-3P-heptade + 0.0005 1-acylglycerol-3P-hexacosa + 0.0005 1-acylglycerol-3P-hexecose + 0.0005 1-acylglycerol-3P-laur + 0.2479 1-acylglycerol-3P-lin + 0.0047 1-acylglycerol-3P-linolen + 0.0054 1-acylglycerol-3P-myrist + 0.0005 1-acylglycerol-3P-nanode + 0.1143 1-acylglycerol-3P-ol + 0.2781 1-acylglycerol-3P-palm + 0.0005 1-acylglycerol-3P-palmn + 0.0005 1-acylglycerol-3P-pentade + 0.1271 1-acylglycerol-3P-stea + 0.0005 1-acylglycerol-3P-tetraco + 0.0005 1-acylglycerol-3P-trico + 0.0005 1-acylglycerol-3P-tridec → 1-acylglycerol-3P-LD-PC pool (liver tissue)  (cytosol)
   Evidence: PMID 16137924

32. HMR_0557
   0.0005 1-acylglycerol-3P-10,13,16,19-doco + 0.0005 1-acylglycerol-3P-10,13,16-docosa + 0.0005 1-acylglycerol-3P-10-heptade + 0.0005 1-acylglycerol-3P-11,14,17-eico + 0.0005 1-acylglycerol-3P-11,14-eicosa + 0.0005 1-acylglycerol-3P-11-docose + 0.0005 1-acylglycerol-3P-11-eico + 0.0005 1-acylglycerol-3P-12,15,18,21-tetra + 0.0005 1-acylglycerol-3P-13,16,19-doco + 0.0005 1-acylglycerol-3P-13,16-docosa + 0.0005 1-acylglycerol-3P-13-docose + 0.0005 1-acylglycerol-3P-13-eicose + 0.0005 1-acylglycerol-3P-13-octade + 0.0005 1-acylglycerol-3P-15-tetra + 0.0459 1-acylglycerol-3P-4,7,10,13,16,19-doco + 0.0052 1-acylglycerol-3P-4,7,10,13,16-docosa + 0.0221 1-acylglycerol-3P-5,8,11,14,17-eico + 0.0005 1-acylglycerol-3P-5,8,11-eico + 0.0005 1-acylglycerol-3P-5-tetrade + 0.0005 1-acylglycerol-3P-6,9,12,15,18,21-tetra + 0.0005 1-acylglycerol-3P-6,9,12,15,18-tetraco + 0.0025 1-acylglycerol-3P-6,9,12,15-octa + 0.0005 1-acylglycerol-3P-6,9-octa + 0.0067 1-acylglycerol-3P-7,10,13,16,19-docosa + 0.0007 1-acylglycerol-3P-7,10,13,16-docosa + 0.0327 1-acylglycerol-3P-7-hexade + 0.0005 1-acylglycerol-3P-7-octade + 0.0005 1-acylglycerol-3P-7-tetrade + 0.0163 1-acylglycerol-3P-8,11,14,17-eico + 0.0005 1-acylglycerol-3P-8,11-eico + 0.0005 1-acylglycerol-3P-9,12,15,18,21-tetra + 0.0005 1-acylglycerol-3P-9,12,15,18-tetraco + 0.0005 1-acylglycerol-3P-9-eicose + 0.0005 1-acylglycerol-3P-9-heptade + 0.0005 1-acylglycerol-3P-9-octade + 0.0005 1-acylglycerol-3P-9-tetrade + 0.2125 1-acylglycerol-3P-arach + 0.0285 1-acylglycerol-3P-cis-vac + 0.0411 1-acylglycerol-3P-dihomo-gamma + 0.0005 1-acylglycerol-3P-docosa + 0.0005 1-acylglycerol-3P-eico + 0.0011 1-acylglycerol-3P-gamma-lin + 0.0005 1-acylglycerol-3P-heneico + 0.0005 1-acylglycerol-3P-heptade + 0.0005 1-acylglycerol-3P-hexacosa + 0.0005 1-acylglycerol-3P-hexecose + 0.0005 1-acylglycerol-3P-laur + 0.1312 1-acylglycerol-3P-lin + 0.0166 1-acylglycerol-3P-linolen + 0.0319 1-acylglycerol-3P-myrist + 0.0005 1-acylglycerol-3P-nanode + 0.0619 1-acylglycerol-3P-ol + 0.1243 1-acylglycerol-3P-palm + 0.0005 1-acylglycerol-3P-palmn + 0.0005 1-acylglycerol-3P-pentade + 0.1983 1-acylglycerol-3P-stea + 0.0005 1-acylglycerol-3P-tetraco + 0.0005 1-acylglycerol-3P-trico + 0.0005 1-acylglycerol-3P-tridec → 1-acylglycerol-3P-LD-PE pool (liver tissue)  (cytosol)
   Evidence: PMID 16137925